S-adenosyl-L-methionine biosynthesis in Vibrio casei

Class: Amino-acid biosynthesis. Proteins placed by automatic annotation (unreviewed entries).

Sub-pathway: S-adenosyl-L-methionine from L-methionine
Step 1 of 1: methionine adenosyltransferase (EC 2.5.1.6). Genes: metK (CIK83_09560, A0A368LPL7)
  L-methionine + ATP + H2O = S-adenosyl-L-methionine + phosphate + diphosphate [RHEA:21080]
